Brevibacillus aydinogluensis 4475
=================================

Carbohydrate-active enzymes of this genome, by CAZy family (locus or protein name [GenBank protein]).
Taxonomy ID: 927786
Lineage: cellular organisms; Bacteria; Bacillati; Bacillota; Bacilli; Caryophanales; Paenibacillaceae; Brevibacillus
Glycoside Hydrolases (GH) in 17 proteins; GlycosylTransferases (GT) in 39 proteins; Polysaccharide Lyases (PL) in 1 proteins; Carbohydrate Esterases (CE) in 7 proteins; Carbohydrate-Binding Modules (CBM) in 8 proteins

GH3 (1): BSPP4475_10300 [CAJ1002708.1]
GH13 (1): BSPP4475_19065 (TreC) [CAJ1004397.1]
GH15 (3): BSPP4475_06825 [CAJ1002019.1]; BSPP4475_04730 [CAJ1001631.1]; BSPP4475_04705 [CAJ1001626.1]
GH18 (2): BSPP4475_10340 [CAJ1002716.1]; BSPP4475_16745 [CAJ1003959.1]
GH20 (1): BSPP4475_15275 [CAJ1003681.1]
GH23 (3): BSPP4475_15920 [CAJ1003810.1]; BSPP4475_11050 [CAJ1002855.1]; BSPP4475_15040 [CAJ1003634.1]
GH32 (1): BSPP4475_08275 [CAJ1002308.1]
GH57+GT4 (1): BSPP4475_06815 [CAJ1002017.1]
GH84 (1): BSPP4475_14130 [CAJ1003453.1]
GH171 (1): BSPP4475_10310 [CAJ1002710.1]
GH171+CE4 (1): BSPP4475_12735 [CAJ1003188.1]
GT2 (15): BSPP4475_02110 [CAJ1001120.1]; BSPP4475_11555 [CAJ1002954.1]; BSPP4475_02115 [CAJ1001121.1]; BSPP4475_10260 [CAJ1002700.1]; BSPP4475_10715 [CAJ1002788.1]; BSPP4475_01980 [CAJ1001094.1]; BSPP4475_10265 [CAJ1002701.1]; BSPP4475_14285 [CAJ1003484.1]; BSPP4475_06000 (fragment) [CAJ1001865.1]; BSPP4475_10420 [CAJ1002729.1]; BSPP4475_14270 [CAJ1003481.1]; BSPP4475_08585 [CAJ1002370.1]; BSPP4475_04205 [CAJ1001528.1]; BSPP4475_12835 (BcsA) [CAJ1003207.1]; BSPP4475_14320 [CAJ1003491.1]
GT4 (9): BSPP4475_16135 [CAJ1003853.1]; BSPP4475_14250 [CAJ1003477.1]; BSPP4475_10725 [CAJ1002790.1]; BSPP4475_16080 (PelF) [CAJ1003842.1]; BSPP4475_07265 [CAJ1002106.1]; BSPP4475_10710 (fragment) [CAJ1002787.1]; BSPP4475_14665 [CAJ1003560.1]; BSPP4475_10085 [CAJ1002665.1]; BSPP4475_10830 (BshA) [CAJ1002811.1]
GT26 (1): BSPP4475_01300 [CAJ1000961.1]
GT27 (1): BSPP4475_14335 [CAJ1003494.1]
GT28 (3): BSPP4475_05495 [CAJ1001766.1]; BSPP4475_19820 [CAJ1004529.1]; BSPP4475_06590 (MurG) [CAJ1001972.1]
GT51 (3): BSPP4475_00845 [CAJ1000871.1]; BSPP4475_05185 [CAJ1001722.1]; BSPP4475_04835 [CAJ1001652.1]
GT119 (3): BSPP4475_13915 (RodA) [CAJ1003410.1]; BSPP4475_12005 (FtsW) [CAJ1003043.1]; BSPP4475_06585 (SpovE) [CAJ1001971.1]
GT121 (1): BSPP4475_14645 [CAJ1003556.1]
GTnc (2): BSPP4475_14290 [CAJ1003485.1]; BSPP4475_14660 [CAJ1003559.1]
PLnc (1): BSPP4475_15280 [CAJ1003682.1]
CE4 (4): BSPP4475_20525 (PdaA) [CAJ1004662.1]; BSPP4475_19435 (PdaB) [CAJ1004452.1]; BSPP4475_09170 [CAJ1002487.1]; BSPP4475_03430 [CAJ1001373.1]
CE9 (1): BSPP4475_04290 (NagA) [CAJ1001545.1]
CE14 (1): BSPP4475_10835 (Bshb1) [CAJ1002812.1]
CBM50 (6): BSPP4475_00185 [CAJ1000739.1]; BSPP4475_13830 (LysM) [CAJ1003393.1]; BSPP4475_14040 (LysM) [CAJ1003435.1]; BSPP4475_12495 (LysM) [CAJ1003140.1]; BSPP4475_09495 (LysM) [CAJ1002552.1]; BSPP4475_10400 [CAJ1002725.1]
CBM50+CBM50 (1): BSPP4475_01010 [CAJ1000903.1]
CBM50+CBM50+GH18 (1): BSPP4475_10025 [CAJ1002653.1]